Organism: Mus musculus (translated from human by orthology)
Evidence: text mining, prediction, high-throughput screens or automatic expansion of pathway diagrams; not curated as such by hand

Text-mined or predicted regulation:
Transcription factors without a cited paper, each regulates transcription of [this gene product]: Atf3, Bcl6, Cdx2, Esrra, Foxa2, Hhex, Hnf4g, Mbd1, Mybl2, Nfkb1, Nfkb2, Nr1h2, Nr2f6, Rbpj, Relb, Sox13, Sox9, Sp1, Tcf4, Tfap4, Vdr, Zfp384, Zkscan1 [ReMap, DoRothEA confidence D]; Cebpa, Ctcf, E2f4, Egr1, Esr1, Ets1, Fos, Mitf, Prdm14, Sox2, Stat1, Tal1, Tfap2c [PAZAR, DoRothEA confidence D]; Ebf1 [ARACNe-GTEx, ReMap, DoRothEA confidence C]; Foxa1 [JASPAR, PAZAR, DoRothEA confidence C]; Hnf4a [PAZAR, ReMap, DoRothEA confidence B]

Target: Eepd1
Identifier: Q3TGW2
Protein name: Endonuclease/exonuclease/phosphatase family domain-containing protein 1